One subsystem of EMBL GEMs Streptomyces aidingensis CGMCC 4 5739, a genome-scale metabolic model of Streptomyces aidingensis CGMCC 4 5739: 6 reactions and 2 genes.
The model file names no subsystems; reactions are grouped by the subsystem or pathway that their identifiers have in BiGG, VMH, KEGG or MetaCyc, so a group may be only a fragment of its pathway.

- H2O + Xylan (4 backbone units, 1 glcur side chain) <-> D-Glucuronate + Xylotetraose in the cytosol. Alpha-glucuronidase, de-branching xylan, no gene assigned.
- 3 H2O + Xylotetraose <-> 4 D-Xylose in the cytosol. Exo-xylosidase, encoded by WP_093837180.1.
- 2 H2O + Xylotriose <-> 3 D-Xylose in the cytosol. Exo-xylosidase, encoded by WP_093837180.1.
- H2O + Xylobiose <-> 2 D-Xylose in the cytosol. Exo-xylosidase, encoded by WP_093837180.1.
- H2O + Xylan (12 backbone units, 3 glcur side chain) -> Xylan (4 backbone units, 1 glcur side chain) + Xylan (8 backbone units, 2 glcur side chain) in the extracellular space. Xylanase (endo-acting) (extracellular), encoded by WP_093841105.1.
- H2O + Xylan (8 backbone units, 2 glcur side chain) -> 2 Xylan (4 backbone units, 1 glcur side chain) in the extracellular space. Xylanase (endo-acting) (extracellular), encoded by WP_093841105.1.

Subsystem: Xylan Metabolism